Organism: Neisseria flavescens NRL30031/H210. Proteins placed by automatic annotation (unreviewed entries).

Sub-pathway: dUMP from dCTP (dUTP route)
Step 1 of 2: dCTP deaminase (EC 3.5.4.13). Genes: dcd (NEIFLAOT_01319, C0EMZ0)
  dCTP + H2O + H(+) = dUTP + NH4(+) [RHEA:22680]
Step 2 of 2: dUTP diphosphatase (EC 3.6.1.23). Genes: dut (NEIFLAOT_01488, C0ENF3)
  dUTP + H2O = dUMP + diphosphate + H(+) [RHEA:10248]

Pathway: dUMP biosynthesis (pyrimidine metabolism) in Neisseria flavescens NRL30031/H210.
